EMBL GEMs Clostridium oryzae DSM 28571: Lipopolysaccharide Biosynthesis / Recycling
Organism: Clostridium oryzae DSM 28571
4 reactions.
The model file names no subsystems; reactions are grouped by the subsystem or pathway that their identifiers have in BiGG, VMH, KEGG or MetaCyc, so a group may be only a fragment of its pathway.

1. Galactosyltransferase LPS O antigen biosynthesis (OGLT)
   Undecaprenyl phosphate + UDPgalactose -> UMP + Undecaprenyl-diphosphate-galactose  (cytosol)

2. Rhamnosyl transferase LPS O antigen biosynthesis (ORLT)
   DTDP-L-rhamnose + Undecaprenyl-diphosphate-galactose -> DTDP + H+ + Undecaprenyl-diphosphate-galactose-rhamnose  (cytosol)

3. Mannosyl transferase LPS O antigen biosynthesis (OMLT)
   GDP-D-mannose + Undecaprenyl-diphosphate-galactose-rhamnose -> GDP + H+ + Undecaprenyl-diphosphate-galactose-rhamnose-mannose  (cytosol)

4. Abequosyl transferase LPS O antigen biosynthesis (OALT)
   Undecaprenyl-diphosphate-galactose-rhamnose-mannose + CDP-abequose -> CDP + H+ + Undecaprenyl diphosphate galactose-rhamnose-mannose-abequose  (cytosol)